GMP biosynthesis in Planococcus koreensis

Class: Purine metabolism. Proteins placed by automatic annotation (unreviewed entries).

Sub-pathway: GMP from XMP (L-Gln route)
Step 1 of 1: GMP synthase (glutamine-hydrolyzing) (EC 6.3.5.2). Genes: guaA (HNQ44_001185, A0A7W8CQU1)
  XMP + L-glutamine + ATP + H2O = GMP + L-glutamate + AMP + diphosphate + 2 H(+) [RHEA:11680]
